Malonyl-CoA biosynthesis in Xenorhabdus khoisanae

Class: Lipid metabolism. Proteins placed by automatic annotation (unreviewed entries).

Sub-pathway: malonyl-CoA from acetyl-CoA
Step 1 of 1: biotin carboxylase (EC 6.3.4.14). Genes: AB204_11745 (A0A0J5FRI2)
  N(6)-biotinyl-L-lysyl-[protein] + hydrogencarbonate + ATP = N(6)-carboxybiotinyl-L-lysyl-[protein] + ADP + phosphate + H(+) [RHEA:13501]
Step 1 of 1: acetyl-CoA carboxytransferase (EC 2.1.3.15). Genes: accD (AB204_11020, A0A0J5FSJ0), accA (AB204_10075, A0A0J5IPR5)
  N(6)-carboxybiotinyl-L-lysyl-[protein] + acetyl-CoA = N(6)-biotinyl-L-lysyl-[protein] + malonyl-CoA [RHEA:54728]
